Organism: Elaeis guineensis
Source: MapMan bin assignment (PLAZA 5.0)

Genes assigned to this bin (6):
p5.00_sc00002_p0077, p5.00_sc00011_p0106, p5.00_sc00123_p0041, p5.00_sc00009_p0057, p5.00_sc00696_p0003, p5.00_sc00030_p0085

MapMan bin: Multi-process regulation > phosphatidylinositol and inositol phosphate system > biosynthesis > inositol phosphate kinase activities > inositol polyphosphate kinase (ITPK)
Identifier: 27.5.1.5.3
Parent bin: Multi-process regulation > phosphatidylinositol and inositol phosphate system > biosynthesis > inositol phosphate kinase activities
